Organism: Corymbia citriodora

Inferred computationally, by protein orthology, from the curated rice pathway; names of forms and residue numbers follow that pathway's proteins.

Steps in order:

Reaction 1: Methionine adenosyltransferase
Reaction: L-Met + ATP + H2O => AdoMet + Pi + PPi
Location: cytosol
Enzyme or catalyst: gene-BT93_H2852, methionine adenosyltransferase activity (EC 2.5.1.6)
Where:
  L-Met = L-methionine zwitterion
  AdoMet = S-adenosyl-L-methionine zwitterion
Follows, from another pathway: 5-methyltetrahydropteroyltriglutamate--homocysteine S-methyltransferase
Next: step 2

Reaction 2: 1-aminocyclopropane-1-carboxylate synthase
Reaction: AdoMet => 5'-methylthioadenosine + 1-aminocyclopropane-1-carboxylate
Location: cytosol
Enzyme or catalyst: aminocyclopropane carboxylate synthetase, 1-aminocyclopropane-1-carboxylate synthase activity (EC 4.4.1.14)
Where:
  5'-methylthioadenosine = 5'-S-methyl-5'-thioadenosine
  1-aminocyclopropane-1-carboxylate = 1-aminocyclopropanecarboxylic acid
  aminocyclopropane carboxylate synthetase = any of Homologues of aminocyclopropane carboxylate synthase (LOC_OS04G48850.1), gene-BT93_L3880, Homologues of aminocyclopropane carboxylase synthase (LOC_OS03G51740.1)
  Homologues of aminocyclopropane carboxylate synthase (LOC_OS04G48850.1) = any of gene-BT93_D2024, gene-BT93_E2377, gene-BT93_E2432
  Homologues of aminocyclopropane carboxylase synthase (LOC_OS03G51740.1) = any of gene-BT93_F1760, gene-BT93_C0539, gene-BT93_L2299, gene-BT93_C0532
Next: step 3
Leads on, in another pathway, to: Methylthioadenosine nucleosidase

Reaction 3: 1-aminocyclopropane-1-carboxylate oxidase
Reaction: 1-aminocyclopropane-1-carboxylate + AscH- + O2 => CO2 + H2O + L-dehydro-ascorbate + ethylene + HCN
Location: cytosol
Enzyme or catalyst: Homologues of 1-aminocyclopropane-1-carboxylate oxidase protein (LOC_OS09G27820.1), 1-aminocyclopropane-1-carboxylate oxidase activity (EC 1.14.17.4)
Where:
  AscH- = L-ascorbate
  ethylene = ethene
  HCN = hydrogen cyanide
  Homologues of 1-aminocyclopropane-1-carboxylate oxidase protein (LOC_OS09G27820.1) = any of gene-BT93_K1982, gene-BT93_H2071, gene-BT93_L3071, gene-BT93_E2637, gene-BT93_K1913, gene-BT93_H2072, gene-BT93_K1981, gene-BT93_K1984, gene-BT93_E2636, gene-BT93_K1914, gene-BT93_D0625

Members (20): gene-BT93_C0532, gene-BT93_C0539, gene-BT93_D0625, gene-BT93_D2024, gene-BT93_E2377, gene-BT93_E2432, gene-BT93_E2636, gene-BT93_E2637, gene-BT93_F1760, gene-BT93_H2071, gene-BT93_H2072, gene-BT93_H2852, gene-BT93_K1913, gene-BT93_K1914, gene-BT93_K1981, gene-BT93_K1982, gene-BT93_K1984, gene-BT93_L2299, gene-BT93_L3071, gene-BT93_L3880

These steps make up the pathway: Ethylene biosynthesis from methionine
Plant Reactome R-CCI-1119334; GO: ethylene biosynthetic process (GO:0009693)

Part of: Ethylene biosynthesis and signaling